Membrane Metabolism in Salinispora tropica CNB 440
Subsystem of EMBL GEMs Salinispora tropica CNB 440, a genome-scale metabolic model of Salinispora tropica CNB 440. It holds 10 reactions and 2 genes.
The model file names no subsystems; reactions are grouped by the subsystem or pathway that their identifiers have in BiGG, VMH, KEGG or MetaCyc, so a group may be only a fragment of its pathway.

- 3 H+ + (S)-Methylmalonyl-CoA + 2 NADPH + Arachidic acid => CO2 + CoA + H2O + 2 NADP+ + Methyl behenic acid in the cytosol. FASm220, encoded by WP_012013922.1.
- 3 H+ + (S)-Methylmalonyl-CoA + 2 NADPH + Methyl behenic acid => CO2 + CoA + H2O + 2 NADP+ + Dimethyl lignoceric acid in the cytosol. FASm240, encoded by WP_012013922.1.
- 3 H+ + (S)-Methylmalonyl-CoA + 2 NADPH + Dimethyl lignoceric acid => CO2 + CoA + H2O + 2 NADP+ + Tri-methyl hexacosanoate in the cytosol. FASm260, encoded by WP_012013922.1.
- 3 H+ + (S)-Methylmalonyl-CoA + 2 NADPH + Tri-methyl hexacosanoate => CO2 + CoA + H2O + 2 NADP+ + Tetra-methyl octacosanoate in the cytosol. FASm280, encoded by WP_012013922.1.
- 2 H+ + 2 Tetra-methyl octacosanoate + Phthiocerol A => 2 H2O + Phthiocerol dimycocerosate A (Mtb) in the cytosol. PDIMAS, no gene assigned.
- Acyl carrier protein + Arachidyl coenzyme A <=> CoA + Eicosanoyl-ACP (n-C20:0) in the cytosol. ARACHTA, no gene assigned.
- 14 H+ + 2 Malonyl-CoA + 2 (S)-Methylmalonyl-CoA + 10 NADPH + Eicosanoyl-ACP (n-C20:0) => 2 CO2 + 4 CoA + 5 H2O + 10 NADP+ + Phthiocerol precursor bound ACP in the cytosol. PREPTHS, no gene assigned.
- H2O + Phthiocerol precursor bound ACP => Acyl carrier protein + H+ + Phthiocerol precursor in the cytosol. PREPHACPH, encoded by WP_012013986.1.
- H+ + Phthiocerol precursor => CO2 + Phthiodolone in the cytosol. PHTHDLS, no gene assigned.
- S-Adenosyl-L-methionine + NADPH + Phthiodolone => S-Adenosyl-L-homocysteine + NADP+ + Phthiocerol A in the cytosol. PHTHS, no gene assigned.